Organism: Kutzneria viridogrisea DSM 43870. Proteins placed by automatic annotation (unreviewed entries).

Member: 3-hydroxyisobutyrate dehydrogenase (EC 1.1.1.31). Genes: KALB_3288 (W5W7H2)
  3-hydroxy-2-methylpropanoate + NAD(+) = 2-methyl-3-oxopropanoate + NADH + H(+) [RHEA:17681]

Pathway: L-valine degradation (amino-acid degradation) in Kutzneria viridogrisea DSM 43870.
